One subsystem of EMBL GEMs Gordonia desulfuricans NBRC 100010, a genome-scale metabolic model of Gordonia desulfuricans NBRC 100010: 3 reactions and 2 genes.
The model file names no subsystems; reactions are grouped by the subsystem or pathway that their identifiers have in BiGG, VMH, KEGG or MetaCyc, so a group may be only a fragment of its pathway.

1. FMN reductase  NADPH dependent
   FMN + H+ + Nicotinamide adenine dinucleotide phosphate - reduced → Nicotinamide adenine dinucleotide phosphate + Flavin mononucleotide reduced  (cytosol)
   Genes: WP_059037573.1

2. Menaquinol oxidase  71 protons
   2 H+ [cytosol] + 0.5 O2 [cytosol] + Menaquinol 7 [cytosol] → H2O [cytosol] + 2 H+ [extracellular space] + Menaquinone 7 [cytosol]

3. NADH dehydrogenase  Menaquinone 7  no proton
   H+ + Nicotinamide adenine dinucleotide - reduced + Menaquinone 7 → Nicotinamide adenine dinucleotide + Menaquinol 7  (cytosol)
   Genes: WP_059037081.1

Subsystem: Membrane bioenergetics